AMP biosynthesis via salvage pathway in Anaerococcus porci

Class: Purine metabolism. Proteins placed by automatic annotation (unreviewed entries).

Sub-pathway: AMP from ADP
Step 1 of 1: adenylate kinase (EC 2.7.4.3). Genes: adk (FYJ26_06120, A0A6N7VEZ6)
  AMP + ATP = 2 ADP [RHEA:12973]

Sub-pathway: AMP from adenine
Step 1 of 1: adenine phosphoribosyltransferase (EC 2.4.2.7). Genes: apt (FYJ26_07175, A0A6N7VH16)
  AMP + diphosphate = 5-phospho-alpha-D-ribose 1-diphosphate + adenine [RHEA:16609]
